EMBL GEMs Xanthomonas gardneri ICMP7383: NAD Metabolism
Organism: Xanthomonas gardneri ICMP7383
5 reactions and 4 genes.
The model file names no subsystems; reactions are grouped by the subsystem or pathway that their identifiers have in BiGG, VMH, KEGG or MetaCyc, so a group may be only a fragment of its pathway.

reaction | equation | compartment | EC | gene rule | PMID
NADS2: Nicotinate-mononucleotide adenylyltransferase | ATP + Deamino-NAD+ + L-Glutamine + H2O => AMP + L-Glutamate + H+ + NAD+ + Diphosphate | cytosol | 6.3.5.1 | XJ27_RS22030 [WP_074058073_1] | -
NMNS: NMN synthetase | H+ + Nicotinamide + 5-Phospho-alpha-D-ribose 1-diphosphate => NMN + Diphosphate | cytosol | 2.4.2.12 | XJ27_RS20375 [WP_074058290_1] | -
NMNHYD: Nicotinamide ribonucleotide phosphohydrolase | H2O + NMN => Phosphate + N Ribosylnicotinamide C11H15N2O5 | cytosol | 3.1.3.5 | XJ27_RS01355 [WP_006450285_1] or sucC [WP_006450728_1] | -
NICRNS: Nicotinate D-ribonucleotide synthase (ATP) | ATP + Nicotinate D-ribonucleoside => ADP + H+ + Nicotinate D-ribonucleotide | cytosol | 2.7.1.173 | XJ27_RS01355 [WP_006450285_1] or sucC [WP_006450728_1] | -
NT5C: 5'-nucleotidase | H2O + Nicotinate D-ribonucleotide => Phosphate + Nicotinate D-ribonucleoside | cytosol | 3.1.3.5 | - | -